Organism: Erythranthe guttata. Proteins placed by automatic annotation (unreviewed entries).

Sub-pathway: L-cysteine from L-serine
Step 1 of 2: serine O-acetyltransferase (EC 2.3.1.30). Genes: MIMGU_mgv1a011137mg (A0A022QH83)
  L-serine + acetyl-CoA = O-acetyl-L-serine + CoA [RHEA:24560]

Not placed at a step:
Other members. Genes: MIMGU_mgv1a010620mg (A0A022QG12), MIMGU_mgv1a008974mg (A0A022QHM7), MIMGU_mgv1a019974mg (A0A022QPN0), MIMGU_mgv1a018265mg (A0A022R0D7)

Pathway: L-cysteine biosynthesis (amino-acid biosynthesis) in Erythranthe guttata.
